Organism: Pseudooceanicola albus. Proteins placed by automatic annotation (unreviewed entries).

Sub-pathway: D-ribose 5-phosphate from beta-D-ribopyranose
Step 2 of 2: ribokinase (EC 2.7.1.15). Genes: rbsK (GR170_02700, A0A6L7FY29)
  D-ribose + ATP = D-ribose 5-phosphate + ADP + H(+) [RHEA:13697]

Pathway: D-ribose degradation (carbohydrate metabolism) in Pseudooceanicola albus.
